One subsystem of AGORA2 Melainabacterium MEL A1, a genome-scale metabolic model of Melainabacterium MEL A1, version 2.01: 30 reactions and 16 genes.
Reactions are grouped by the subsystem they have in other AGORA2 strains.

1. glucosamine-1-phosphate N-acetyltransferase, EC 2.3.1.157
   Acetyl-CoA + D-Glucosamine 1-phosphate -> N-Acetyl-D-glucosamine 1-phosphate + CoA + H+  (cytoplasm)
   Genes: 6666666.50238.peg.105 and 6666666.50238.peg.105

2. glutamine synthetase (uaaAgld), EC 6.3.1.2
   ATP + Ammonium + Undecaprenyl-diphospho-N-acetylmuramoyl-(N-acetylglucosamine)-L-alanyl-D-glutamyl-L-lysyl-D-alanyl-D-alanine -> ADP + H+ + phosphate + Undecaprenyl-diphospho-N-acetylmuramoyl-(N-acetylglucosamine)-L-alanyl-D-glutaminyl-L-lysyl-D-alanyl-D-alanine  (cytoplasm)
   Genes: 6666666.50238.peg.21

3. Hexadecanoyl(palmitoyl)-glycerol-3-phosphate O-acyltransferase
   Glycerol 3-phosphate + fa6coa,Iso-C16:0 CoA Isohexadecanoyl-CoA <-> 1-hexadecanoyl-sn-glycerol 3-phosphate + CoA  (cytoplasm)
   Genes: 6666666.50238.peg.846 and 6666666.50238.peg.1033

4. phosphoglucosamine mutase, EC 5.4.2.10
   D-Glucosamine 1-phosphate <-> D-Glucosamine 6-phosphate  (cytoplasm)
   Genes: 6666666.50238.peg.1363

5. Stearoyl-glycerol-3-phosphate O-acyltransferase
   Glycerol 3-phosphate + Stearoyl-CoA (n-C18:0CoA) -> 1-octadecanoyl-sn-glycerol 3-phosphate + CoA  (cytoplasm)
   Genes: 6666666.50238.peg.846 and 6666666.50238.peg.1033

6. Tetradecanoyl-CoA(myristoyl)-glycerol-3-phosphate O-acyltransferase
   Glycerol 3-phosphate + Tetradecanoyl-CoA (n-C14:0CoA) <-> 1-tetradecanoyl-sn-glycerol 3-phosphate + CoA  (cytoplasm)
   Genes: 6666666.50238.peg.846 and 6666666.50238.peg.1033

7. DTDP-4-Dehydrorhamnose 3, 5-Epimerase, EC 5.1.3.13
   dTDP-4-dehydro-6-deoxy-alpha-D-glucose(2-) -> dTDP-4-dehydro-6-deoxy-L-mannose(2-)  (cytoplasm)
   Genes: 6666666.50238.peg.1074

8. myristoyl-lipoteichoic acid synthesis (n=24), linked, N-acetylglucosamine substituted, EC 2.7.8.-
   Myristoyllipoteichoic acid (n=24), linked, unsubstituted + 24 UDP-N-acetyl-alpha-D-glucosamine(2-) <-> 24 H+ + Myristoyllipoteichoic acid (n=24), linked, N-acetyl-D-glucosamine + 24 UDP  (cytoplasm)
   Genes: 6666666.50238.peg.1334

9. palmitoyl-lipoteichoic acid synthesis (n=24), linked, N-acetylglucosamine substituted, EC 2.7.8.-
   Palmitoyllipoteichoic acid (n=24), linked, unsubstituted + 24 UDP-N-acetyl-alpha-D-glucosamine(2-) <-> 24 H+ + Palmitoyllipoteichoic acid (n=24), linked, N-acetyl-D-glucosamine + 24 UDP  (cytoplasm)
   Genes: 6666666.50238.peg.1334

10. stearoyl-lipoteichoic acid synthesis (n=24), linked, N-acetylglucosamine substituted, EC 2.7.8.-
   Stearoyllipoteichoic acid (n=24), linked, unsubstituted + 24 UDP-N-acetyl-alpha-D-glucosamine(2-) <-> 24 H+ + Stearoyllipoteichoic acid (n=24), linked, N-acetyl-D-glucosamine + 24 UDP  (cytoplasm)
   Genes: 6666666.50238.peg.1334

11. anteisopentadecanoyl-lipoteichoic acid synthesis (n=24), linked, N-acetylglucosamine substituted, EC 2.7.8.-
   Anteisopentadecanoyllipoteichoic acid (n=24), linked, unsubstituted + 24 UDP-N-acetyl-alpha-D-glucosamine(2-) <-> Anteisopentadecanoyllipoteichoic acid (n=24), linked, N-acetyl-D-glucosamine + 24 H+ + 24 UDP  (cytoplasm)
   Genes: 6666666.50238.peg.1334

12. anteisoheptadecanoyl-lipoteichoic acid synthesis (n=24), linked, N-acetylglucosamine substituted, EC 2.7.8.-
   Anteisoheptadecanoyllipoteichoic acid (n=24), linked, unsubstituted + 24 UDP-N-acetyl-alpha-D-glucosamine(2-) <-> Anteisoheptadecanoyllipoteichoic acid (n=24), linked, N-acetyl-D-glucosamine + 24 H+ + 24 UDP  (cytoplasm)
   Genes: 6666666.50238.peg.1334

13. isotetradecanoyl-lipoteichoic acid synthesis (n=24), linked, N-acetylglucosamine substituted, EC 2.7.8.-
   Isotetradecanoyllipoteichoic acid (n=24), linked, unsubstituted + 24 UDP-N-acetyl-alpha-D-glucosamine(2-) <-> 24 H+ + Isotetradecanoyllipoteichoic acid (n=24), linked, N-acetyl-D-glucosamine + 24 UDP  (cytoplasm)
   Genes: 6666666.50238.peg.1334

14. isopentadecanoyl-lipoteichoic acid synthesis (n=24), linked, N-acetylglucosamine substituted, EC 2.7.8.-
   Isopentadecanoyllipoteichoic acid (n=24), linked, unsubstituted + 24 UDP-N-acetyl-alpha-D-glucosamine(2-) <-> 24 H+ + Isopentadecanoyllipoteichoic acid (n=24), linked, N-acetyl-D-glucosamine + 24 UDP  (cytoplasm)
   Genes: 6666666.50238.peg.1334

15. isohexadecanoyl-lipoteichoic acid synthesis (n=24), linked, N-acetylglucosamine substituted, EC 2.7.8.-
   Isohexadecanoyllipoteichoic acid (n=24), linked, unsubstituted + 24 UDP-N-acetyl-alpha-D-glucosamine(2-) <-> 24 H+ + Isohexadecanoyllipoteichoic acid (n=24), linked, N-acetyl-D-glucosamine + 24 UDP  (cytoplasm)
   Genes: 6666666.50238.peg.1334

16. isoheptadecanoyl-lipoteichoic acid synthesis (n=24), linked, N-acetylglucosamine substituted, EC 2.7.8.-
   Isoheptadecanoyllipoteichoic acid (n=24), linked, unsubstituted + 24 UDP-N-acetyl-alpha-D-glucosamine(2-) <-> 24 H+ + Isoheptadecanoyllipoteichoic acid (n=24), linked, N-acetyl-D-glucosamine + 24 UDP  (cytoplasm)
   Genes: 6666666.50238.peg.1334

17. UDP-N-acetylenolpyruvoylglucosamine reductase, EC 1.1.1.158
   H+ + NADPH + UDP-N-acetyl-3-O-(1-carboxyvinyl)-D-glucosamine -> NADP+ + UDP-N-acetylmuramate  (cytoplasm)
   Genes: 6666666.50238.peg.1666

18. UDP-N-acetylmuramoyl-L-alanine synthetase, EC 6.3.2.8
   L-alanine + ATP + UDP-N-acetylmuramate -> ADP + H+ + phosphate + UDP-N-acetylmuramoyl-L-alanine  (cytoplasm)
   Genes: 6666666.50238.peg.1665

19. UDP-N-acetylmuramoyl-L-alanyl-D-glutamate synthetase, EC 6.3.2.9
   ATP + D-Glutamate + UDP-N-acetylmuramoyl-L-alanine -> ADP + H+ + phosphate + UDP-N-acetylmuramoyl-L-alanyl-D-glutamate  (cytoplasm)
   Genes: 6666666.50238.peg.480

20. UDP-N-acetylmuramoyl-L-alanyl-D-glutamyl-meso-2,6-diaminopimelate synthetase, EC 6.3.2.13
   meso-2,6-Diaminoheptanedioate + ATP + UDP-N-acetylmuramoyl-L-alanyl-D-glutamate -> ADP + H+ + phosphate + UDP-N-acetylmuramoyl-L-alanyl-D-gamma-glutamyl-meso-2,6-diaminopimelate  (cytoplasm)
   Genes: 6666666.50238.peg.653

21. UDP-N-acetylmuramoyl-L-alanyl-D-glutamyl-meso-2,6-diaminopimeloyl-D-alanyl-D-alanine synthetase, EC 6.3.2.15
   D-Alanyl-D-alanine + ATP + UDP-N-acetylmuramoyl-L-alanyl-D-gamma-glutamyl-meso-2,6-diaminopimelate -> ADP + H+ + phosphate + UDP-N-acetylmuramoyl-L-alanyl-D-glutamyl-meso-2,6-diaminopimeloyl-D-alanyl-D-alanine  (cytoplasm)
   Genes: 6666666.50238.peg.482

22. phospho-N-acetylmuramoyl-pentapeptide-transferase (meso-2,6-diaminopimelate), EC 2.7.8.13
   Undecaprenyl phosphate + UDP-N-acetylmuramoyl-L-alanyl-D-glutamyl-meso-2,6-diaminopimeloyl-D-alanyl-D-alanine -> Undecaprenyl-diphospho-N-acetylmuramoyl-L-alanyl-D-glutamyl-meso-2,6-diaminopimeloyl-D-alanyl-D-alanine + UMP  (cytoplasm)
   Genes: 6666666.50238.peg.481

23. UDP-N-acetylglucosamine-N-acetylmuramyl-(pentapeptide)pyrophosphoryl-undecaprenol N-acetylglucosamine transferase, EC 2.4.1.227
   UDP-N-acetyl-alpha-D-glucosamine(2-) + Undecaprenyl-diphospho-N-acetylmuramoyl-L-alanyl-D-glutamyl-meso-2,6-diaminopimeloyl-D-alanyl-D-alanine -> H+ + Undecaprenyl-diphospho-N-acetylmuramoyl-(N-acetylglucosamine)-L-ala-D-glu-meso-2,6-diaminopimeloyl-D-ala-D-ala + UDP  (cytoplasm)
   Genes: 6666666.50238.peg.478

24. glutamine synthetase (uaagmda), EC 6.3.1.2
   ATP + Ammonium + Undecaprenyl-diphospho-N-acetylmuramoyl-(N-acetylglucosamine)-L-ala-D-glu-meso-2,6-diaminopimeloyl-D-ala-D-ala -> ADP + H+ + phosphate + Undecaprenyl-diphospho-N-acetylmuramoyl-(N-acetylglucosamine)-L-alanyl-D-glutaminyl-meso-2,6-diaminopimeloyl-D-alanyl-D-alanine  (cytoplasm)
   Genes: 6666666.50238.peg.21

25. Peptidoglycan subunit synthesis
   Peptidoglycan polymer (n-1 subunits) + H+ + Undecaprenyl-diphospho-N-acetylmuramoyl-(N-acetylglucosamine)-L-ala-D-glu-meso-2,6-diaminopimeloyl-D-ala-D-ala -> Peptidoglycan polymer (n subunits) + CO2 + Undecaprenyl diphosphate  (cytoplasm)
   Genes: 6666666.50238.peg.1077

26. undecaprenyl-diphosphatase, EC 3.6.1.27
   H2O + Undecaprenyl diphosphate -> H+ + phosphate + Undecaprenyl phosphate  (cytoplasm)
   Genes: 6666666.50238.peg.1679

27. UDP-N-acetylglucosamine:undecaprenylphosphate N-acetylglucosamine -1-phosphate transferase, EC 2.7.8.33
   UDP-N-acetyl-alpha-D-glucosamine(2-) + Undecaprenyl phosphate -> UMP + Undecaprenyl diphospho N-acetyl-glucosamine  (cytoplasm)
   Genes: 6666666.50238.peg.1334

28. phospho-N-acetylmuramoyl-pentapeptide-transferase (gamma-glutamate), EC 2.7.8.13
   UDP-N-acetylmuramoyl-L-alanyl-gamma-D-glutamyl-L-lysyl-D-alanyl-D-alanine + Undecaprenyl phosphate -> Undecaprenyl-diphospho-N-acetylmuramoyl-L-alanyl-gamma-D-glutamyl-L-lysyl-D-alanyl-D-alanine + UMP  (cytoplasm)
   Genes: 6666666.50238.peg.481

29. UDP-N-acetylglucosamine-N-acetylmuramyl-(pentapeptide)pyrophosphoryl-undecaprenol N-acetylglucosamine transferase, EC 2.4.1.227
   Undecaprenyl-diphospho-N-acetylmuramoyl-L-alanyl-gamma-D-glutamyl-L-lysyl-D-alanyl-D-alanine + UDP-N-acetyl-alpha-D-glucosamine(2-) -> H+ + Undecaprenyl-diphospho-N-acetylmuramoyl-(N-acetylglucosamine)-L-alanyl-gamma-D-glutamyl-L-lysyl-D-alanyl-D-alanine + UDP  (cytoplasm)
   Genes: 6666666.50238.peg.478

30. glutamine synthetase (uaaGgla), EC 6.3.1.2
   ATP + Ammonium + Undecaprenyl-diphospho-N-acetylmuramoyl-(N-acetylglucosamine)-L-alanyl-gamma-D-glutamyl-L-lysyl-D-alanyl-D-alanine -> ADP + H+ + phosphate + Undecaprenyl-diphospho-N-acetylmuramoyl-(N-acetylglucosamine)-L-alanyl-D-isoglutaminyl-L-lysyl-D-alanyl-D-alanine  (cytoplasm)
   Genes: 6666666.50238.peg.21

Subsystem: Cell wall biosynthesis